Organism: Methanobrevibacter gottschalkii DSM 11977. Proteins placed by automatic annotation (unreviewed entries).

Sub-pathway: L-homoserine from L-aspartate
Step 1 of 3: aspartate kinase (EC 2.7.2.4). Genes: EDC42_0884 (A0A3N5B2H5), EDC42_0019 (A0A3N5B5F0)
  L-aspartate + ATP = 4-phospho-L-aspartate + ADP [RHEA:23776]
Step 2 of 3: aspartate-semialdehyde dehydrogenase (EC 1.2.1.11). Genes: asd (EDC42_0887, A0A3N5B2Q2)
  L-aspartate 4-semialdehyde + phosphate + NADP(+) = 4-phospho-L-aspartate + NADPH + H(+) [RHEA:24284]

Sub-pathway: O-acetyl-L-homoserine from L-homoserine
Step 1 of 1: homoserine O-acetyltransferase (EC 2.3.1.31). Genes: metXA (EDC42_1221, A0A3N5B455)
  L-homoserine + acetyl-CoA = O-acetyl-L-homoserine + CoA [RHEA:13701]

Not placed at a step:
Other members. Genes: EDC42_1232 (A0A3N5B8T5)

Pathway: L-methionine biosynthesis via de novo pathway (amino-acid biosynthesis) in Methanobrevibacter gottschalkii DSM 11977.
